Organism: Pseudazoarcus pumilus. Proteins placed by automatic annotation (unreviewed entries).

Member: lipid IVA 3-deoxy-D-manno-octulosonic acid transferase (EC 2.4.99.12). Genes: C0099_12425 (A0A2I6S8V2)
  lipid IVA (E. coli) + CMP-3-deoxy-beta-D-manno-octulosonate = alpha-Kdo-(2->6)-lipid IVA (E. coli) + CMP + H(+) [RHEA:28066]
Other members. Genes: C0099_12540 (A0A2I6S8U6)

Pathway: LPS core biosynthesis (bacterial outer membrane biogenesis) in Pseudazoarcus pumilus.
